One subsystem of EMBL GEMs Acidiphilium angustum ATCC 35903, a genome-scale metabolic model of Acidiphilium angustum ATCC 35903: 5 reactions and 2 genes.
The model file names no subsystems; reactions are grouped by the subsystem or pathway that their identifiers have in BiGG, VMH, KEGG or MetaCyc, so a group may be only a fragment of its pathway.

1. DCPDPS
   Farnesyl diphosphate + 7 Isopentenyl diphosphate -> 7 Diphosphate + (E,E,E,E,E,E,E,Z,Z) Decaprenyl diphosphate  (cytosol)

2. UDPDPS2
   Isopentenyl diphosphate + (E,E,E,E,E,E,E,Z,Z) Decaprenyl diphosphate -> Diphosphate + Undecaprenyl diphosphate  (cytosol)
   Genes: WP_029314054.1

3. Decaprenyl synthase, EC 2.5.1.91
   Farnesyl diphosphate + 7 Isopentenyl diphosphate -> 7 Diphosphate + All trans Decaprenyl diphosphate  (cytosol)
   Genes: WP_029314054.1

4. Undecaprenyl-diphosphate synthase
   Isopentenyl diphosphate + All trans Decaprenyl diphosphate -> Diphosphate + Undecaprenyl diphosphate  (cytosol)
   Genes: WP_029314054.1

5. 2C-methyl-D-erythritol 2,4 cyclodiphosphate dehydratase
   2-C-methyl-D-erythritol 2,4-cyclodiphosphate + H+ -> 1-hydroxy-2-methyl-2-(E)-butenyl 4-diphosphate + H2O  (cytosol)
   Genes: WP_029312796.1

Subsystem: Polyprenyl Metabolism